One subsystem of 2763655.3 (emmamglass/ProbioticsAndWomensHealth), a genome-scale metabolic model of Gehongia tenuis: 3 reactions and 2 genes.
The model file names no subsystems; reactions are grouped by the subsystem or pathway that their identifiers have in BiGG, VMH, KEGG or MetaCyc, so a group may be only a fragment of its pathway.
Identifiers like gvi:gll3487 are KEGG genes, often of other species, which seem to stand in for this genome's matching genes.

- L-Lysine + H+ → Cadaverine + CO2 in the cytosol. Lysine Decarboxylase (EC 4.1.1.18), encoded by gvi:gll3487.
- 2,5-Diaminohexanoate + H2O + NAD ⇌ 2-Amino-5-oxohexanoate + NADH + NH3 + H+ in the cytosol. 2,5-Diaminohexanoate:NAD+ oxidoreductase (deaminating) (EC 1.4.1.12), encoded by emi:Emin_0479.
- H2O + NADP + 2,5-Diaminohexanoate ⇌ NADPH + NH3 + H+ + 2-Amino-5-oxohexanoate in the cytosol. 2,5-Diaminohexanoate:NADP+ oxidoreductase (deaminating) (EC 1.4.1.12), encoded by emi:Emin_0479.

Genes: gvi:gll3487, emi:Emin_0479

Subsystem: Lysine degradation